A KEGG organism pathway
Organism: Labilithrix luteola (Prokaryotes > Bacteria > Myxococcota > Labilithrix)
Genes are placed on KEGG's reference pathway by orthology. The organism may not use every step.
Only part of this genome's gene assignments is listed here.

[Genes]
* AKJ09_09402: Chaperone protein DnaK [K04043]
* AKJ09_03881: Heat shock protein 60 family chaperone GroEL [K04077; EC 5.6.1.7]
* AKJ09_09039: Heat shock protein 60 family chaperone GroEL [K04077; EC 5.6.1.7]
* AKJ09_09532: Cation transport protein chaC [K07232; EC 4.3.2.7]

This pathway is Integrated stress response (ISR) signaling pathway - Labilithrix luteola.
KEGG pathway llu04156
Class: Cellular Processes > Cell growth and death
